L-methionine biosynthesis via de novo pathway in Pseudooceanicola lipolyticus

Class: Amino-acid biosynthesis. Proteins placed by automatic annotation (unreviewed entries).

Sub-pathway: L-homocysteine from O-succinyl-L-homoserine
Step 1 of 1. Genes: metZ (CVM52_16260, A0A2M8IYJ0)
  O-succinyl-L-homoserine + hydrogen sulfide = L-homocysteine + succinate [RHEA:27826]

Sub-pathway: L-homoserine from L-aspartate
Step 1 of 3: aspartate kinase (EC 2.7.2.4). Genes: CVM52_12055 (A0A2M8J101)
  L-aspartate + ATP = 4-phospho-L-aspartate + ADP [RHEA:23776]
Step 2 of 3: aspartate-semialdehyde dehydrogenase (EC 1.2.1.11). Genes: asd (CVM52_06940, A0A2M8J3P8)
  L-aspartate 4-semialdehyde + phosphate + NADP(+) = 4-phospho-L-aspartate + NADPH + H(+) [RHEA:24284]

Sub-pathway: L-methionine from L-homocysteine (MetH route)
Step 1 of 1: methionine synthase (EC 2.1.1.13). Genes: CVM52_21005 (A0A2M8IVY1)
  (6S)-5-methyl-5,6,7,8-tetrahydrofolate + L-homocysteine = (6S)-5,6,7,8-tetrahydrofolate + L-methionine [RHEA:11172]

Sub-pathway: O-acetyl-L-homoserine from L-homoserine
Step 1 of 1: homoserine O-acetyltransferase (EC 2.3.1.31). Genes: metAA (CVM52_14710, A0A2M8IZE5)
  L-homoserine + acetyl-CoA = O-acetyl-L-homoserine + CoA [RHEA:13701]

Not placed at a step:
Other members. Genes: CVM52_24665 (A0A2M8ITW7)
